Organism: Salinicoccus hispanicus. Proteins placed by automatic annotation (unreviewed entries).

Sub-pathway: L-serine from 3-phospho-D-glycerate
Step 1 of 3: phosphoglycerate dehydrogenase (EC 1.1.1.95); 2-oxoglutarate reductase (EC 1.1.1.399). Genes: GQ671_10755 (A0A6N8U1Z7)
  (2R)-3-phosphoglycerate + NAD(+) = 3-phosphooxypyruvate + NADH + H(+) [RHEA:12641]
  (R)-2-hydroxyglutarate + NAD(+) = 2-oxoglutarate + NADH + H(+) [RHEA:49612]

Pathway: L-serine biosynthesis (amino-acid biosynthesis) in Salinicoccus hispanicus.
